Phosphatidylglycerol biosynthesis in Fructilactobacillus florum 8D

Class: Phospholipid metabolism. Proteins placed by automatic annotation (unreviewed entries).

Sub-pathway: phosphatidylglycerol from CDP-diacylglycerol
Step 1 of 2: CDP-diacylglycerol--glycerol-3-phosphate 1-phosphatidyltransferase (EC 2.7.8.5). Genes: B808_1218 (W9ECW1)
  a CDP-1,2-diacyl-sn-glycerol + sn-glycerol 3-phosphate = a 1,2-diacyl-sn-glycero-3-phospho-(1'-sn-glycero-3'-phosphate) + CMP + H(+) [RHEA:12593]
